Mycolic acid biosynthesis in Nocardioides daedukensis

Class: Lipid metabolism. Proteins placed by automatic annotation (unreviewed entries).

Member: enoyl-[acyl-carrier-protein] reductase (NADH) (EC 1.3.1.9). Genes: BJ980_000652 (A0A7Y9S0Y6)
  a 2,3-saturated acyl-[ACP] + NAD(+) = a (2E)-enoyl-[ACP] + NADH + H(+) [RHEA:10240]
